Pathway: altered citric acid cycle pathway
Species: Canis lupus familiaris
Database: Rat Genome Database Pathway Ontology annotations
Description: Defects in components of the citrate cycle have been shown to relate to several types of cancer. For instance, mutations in fumarate hydratase are associated with renal cancer, in succinate dehydrogenase in renal as well as paragangliomas and pheochromocytomas. Mutations in isocitrate dehydrogenase have also been implicated in several types of cancer. Defects in this central metabolic network result in unwanted activation of hypoxia inducible factor whose target genes are involved in angiogenesis, erythropoiesis, glycolysis, among others.
Identifier: PW:0001119
Parent terms: is a citric acid cycle pathway; is a altered energy homeostasis pathway; is a altered energy metabolic pathway
Evidence codes: ISO sequence orthology

Genes annotated directly (3):
- FH (fumarate hydratase): ISO PMID:17211469
- SDHB (succinate dehydrogenase complex iron sulfur subunit B): ISO PMID:21771581
- SDHD (succinate dehydrogenase complex subunit D): ISO PMID:21771581
